MapMan bin: RNA processing > pre-mRNA splicing > U2-type-intron-specific major spliceosome > U5 small nuclear ribonucleoprotein particle (snRNP) > protein factor (SNU114/U5-116kDa)
Species: Citrus clementina
Database: MapMan bin assignment (PLAZA 5.0)
Identifier: 16.2.1.4.2
Parent bin: RNA processing > pre-mRNA splicing > U2-type-intron-specific major spliceosome > U5 small nuclear ribonucleoprotein particle (snRNP)

Genes assigned to this bin (1):
- LOC18054659 (110 kDa U5 small nuclear ribonucleoprotein component CLO)
